EMBL GEMs Aeribacillus pallidus 8m3: Alternate Carbon Metabolism
Organism: Aeribacillus pallidus 8m3
84 reactions and 77 genes.
The model file names no subsystems; reactions are grouped by the subsystem or pathway that their identifiers have in BiGG, VMH, KEGG or MetaCyc, so a group may be only a fragment of its pathway.

reaction | equation | compartment | EC | gene rule | PMID
2DGLCNRx: 2-dehydro-D-gluconate reductase (NADH) | H+ + Nicotinamide adenine dinucleotide - reduced + 2-Dehydro-D-gluconate -> D-Gluconate + Nicotinamide adenine dinucleotide | cytosol | - | WP_063388859.1 | -
5DGLCNR: 5-dehydro-D-gluconate reductase | 5-Dehydro-D-gluconate + H+ + Nicotinamide adenine dinucleotide phosphate - reduced <-> D-Gluconate + Nicotinamide adenine dinucleotide phosphate | cytosol | 1.1.1.69 | WP_063389589.1 | -
GNK: Gluconokinase | ATP + D-Gluconate -> 6-Phospho-D-gluconate + ADP + H+ | cytosol | 2.7.1.12 | WP_063388182.1 | -
2DGLCNRy: 2-dehydro-D-gluconate reductase (NADPH) | H+ + Nicotinamide adenine dinucleotide phosphate - reduced + 2-Dehydro-D-gluconate -> D-Gluconate + Nicotinamide adenine dinucleotide phosphate | cytosol | 1.1.1.215 | WP_063388859.1 | -
2HH24DDH1: 2hh24dd hydratase | H2O + 2-Hydroxyhepta-2-4-dienedioate -> 2,4-Dihydroxyhept-2-enedioate | cytosol | - | WP_063388381.1 | -
DHEDAA: 2,4-dihydroxyhept-2-ene-1,7-dioic acid aldolase | 2,4-Dihydroxyhept-2-enedioate -> Pyruvate + Succinic semialdehyde | cytosol | 4.1.2.52 | - | -
MCITL2: Methylisocitrate lyase | Methylisocitrate <-> Pyruvate + Succinate | cytosol | 4.1.3.30 | WP_063389559.1 | -
PPCSCT: Propanoyl-CoA: succinate CoA-transferase | Propanoyl-CoA + Succinate -> Propionate (n-C3:0) + Succinyl-CoA | cytosol | 2.8.3.1 | WP_063388733.1 | -
PPAKr: Propionate kinase | ADP + Propanoyl phosphate <-> ATP + Propionate (n-C3:0) | cytosol | 2.7.2.15 | WP_063387378.1 | -
AB6PGH: Arbutin 6-phosphate glucohydrolase | Arbutin 6-phosphate + H2O -> D-Glucose 6-phosphate + Hydroquinone | cytosol | 3.2.1.86 | WP_063389268.1 | -
PGMT: Phosphoglucomutase | D-Glucose 1-phosphate <-> D-Glucose 6-phosphate | cytosol | 5.4.2.5 | WP_063388716.1 | -
ALCD1: Alcohol dehydrogenase (methanol) | Methanol + Nicotinamide adenine dinucleotide <-> Formaldehyde + H+ + Nicotinamide adenine dinucleotide - reduced | cytosol | 1.1.1.244 | WP_063387229.1 | -
ALCD19: Alcohol dehydrogenase (glycerol) | D-Glyceraldehyde + H+ + Nicotinamide adenine dinucleotide - reduced <-> Glycerol + Nicotinamide adenine dinucleotide | cytosol | 1.1.1.72 | WP_063386420.1 or WP_063387621.1 | -
GLYCDx: Glycerol dehydrogenase | Glycerol + Nicotinamide adenine dinucleotide -> Dihydroxyacetone + H+ + Nicotinamide adenine dinucleotide - reduced | cytosol | 1.1.1.6 | WP_063387244.1 | -
GLYK: Glycerol kinase | ATP + Glycerol -> ADP + Glycerol 3-phosphate + H+ | cytosol | 2.7.1.30 | WP_063387211.1 | -
G3PT: Glycerol-3-phosphatase | Glycerol 3-phosphate + H2O -> Glycerol + Phosphate | cytosol | 3.1.3.21 | WP_063388780.1 | -
ALCD4: Alcohol dehydrogenase (butanol) | Nicotinamide adenine dinucleotide + Butanol <-> Butanal + H+ + Nicotinamide adenine dinucleotide - reduced | cytosol | 1.1.1, 1.1.1.- | WP_063387229.1 or WP_063387621.1 | -
ALDD4: Aldehyde dehydrogenase (butanal, NAD) | Butanal + H2O + Nicotinamide adenine dinucleotide -> Butyrate (n-C4:0) + 2 H+ + Nicotinamide adenine dinucleotide - reduced | cytosol | - | WP_063389579.1 or WP_063389712.1 | -
ALLTAMH: Allantoate amidohydrolase | Allantoate + 2 H+ + 2 H2O -> CO2 + 2 Ammonium + (-)-Ureidoglycolate | cytosol | 3.5.3.9 | WP_063386899.1 | -
AMANK: N-acetyl-D-mannosamine kinase | N-Acetyl-D-mannosamine + ATP -> N-Acetyl-D-mannosamine 6-phosphate + ADP + H+ | cytosol | 2.7.1.60 | WP_063389176.1 | -
AMANAPEr: N-acetylmannosamine 6-phosphate epimerase | N-Acetyl-D-mannosamine 6-phosphate <-> N-Acetyl-D-glucosamine 6-phosphate | cytosol | 5.1.3.9 | - | -
AGDC: N-acetylglucosamine-6-phosphate deacetylase | N-Acetyl-D-glucosamine 6-phosphate + H2O -> Acetate + D-Glucosamine 6-phosphate | cytosol | 3.5.1.25 | WP_063388900.1 | -
G6PDA: Glucosamine-6-phosphate deaminase | D-Glucosamine 6-phosphate + H2O -> D-Fructose 6-phosphate + Ammonium | cytosol | 3.5.99.6 | WP_063388779.1 | -
F6PP: D-fructose 6-phosphate phosphatase | D-Fructose 6-phosphate + H2O -> D-Fructose + Phosphate | cytosol | - | WP_063388780.1 | -
HEX7: Hexokinase (D-fructose:ATP) | ATP + D-Fructose -> ADP + D-Fructose 6-phosphate + H+ | cytosol | 2.7.1.4 | WP_063386452.1 or WP_063389186.1 | -
M1PD: Mannitol-1-phosphate 5-dehydrogenase | D-Mannitol 1-phosphate + Nicotinamide adenine dinucleotide <-> D-Fructose 6-phosphate + H+ + Nicotinamide adenine dinucleotide - reduced | cytosol | 1.1.1.17 | WP_063386827.1 | -
MAN6PI: Mannose-6-phosphate isomerase | D-Mannose 6-phosphate <-> D-Fructose 6-phosphate | cytosol | 5.3.1.8 | WP_063386323.1 or WP_063386531.1 | -
SBTPD: Sorbitol-6-phosphate dehydrogenase | Nicotinamide adenine dinucleotide + D-Sorbitol 6-phosphate <-> D-Fructose 6-phosphate + H+ + Nicotinamide adenine dinucleotide - reduced | cytosol | 1.1.1.140 | WP_063389253.1 | -
XYLI2: Xylose isomerase | D-Glucose <-> D-Fructose | cytosol | 5.3.1.5 | WP_063388723.1 | -
ARABDI: L-fucose isomerase | D Arabinose <-> D-Ribulose | cytosol | 5.3.1.3 | WP_063386737.1 or WP_063389244.1 | -
ARAI: L-arabinose isomerase | L-Arabinose <-> L-Ribulose | cytosol | 5.3.1.4 | - | -
RBK_L1: L-ribulokinase (L-ribulose) | ATP + L-Ribulose -> ADP + H+ + L-Ribulose 5-phosphate | cytosol | 2.7.1.16 | WP_063387232.1 or WP_082830390.1 | -
RBP4E: L-ribulose-phosphate 4-epimerase | L-Ribulose 5-phosphate <-> D-Xylulose 5-phosphate | cytosol | 5.1.3.4 | WP_063389246.1 | -
BGLA1: 6-phospho-beta-glucosidase | H2O + 6pgg c -> D-Glucose 6-phosphate + D-Glucose | cytosol | - | WP_063389268.1 | -
CDGUNPD: 3,5-cyclic-nucleotide phosphodiesterase | H2O + Cyclic diguanosine monophosphate -> H+ + 5-Phosphoguanylyl(3->5)guanosine | cytosol | - | WP_063386813.1 or WP_063387740.1 or WP_063389157.1 or WP_063389569.1 or WP_082830238.1 | -
DRBK: Deoxyribokinase | ATP + Deoxyribose -> 2-Deoxy-D-ribose 5-phosphate + ADP + H+ | cytosol | 2.7.1.15 | WP_082830213.1 | -
DRPA: Deoxyribose-phosphate aldolase | 2-Deoxy-D-ribose 5-phosphate -> Acetaldehyde + Glyceraldehyde 3-phosphate | cytosol | 4.1.2.4 | WP_063388030.1 | -
ALDD2x: Aldehyde dehydrogenase (acetaldehyde, NAD) | Acetaldehyde + H2O + Nicotinamide adenine dinucleotide -> Acetate + 2 H+ + Nicotinamide adenine dinucleotide - reduced | cytosol | 1.2.1.5 | WP_063386421.1 or WP_063388854.1 or WP_063389428.1 or WP_063389579.1 or WP_063389712.1 | -
ALDD2y: Aldehyde dehydrogenase (acetaldehyde, NADP) | Acetaldehyde + H2O + Nicotinamide adenine dinucleotide phosphate -> Acetate + 2 H+ + Nicotinamide adenine dinucleotide phosphate - reduced | cytosol | 1.2.1.5 | WP_063388854.1 | -
TGBPA: Tagatose-bisphosphate aldolase | D-Tagatose 1,6-biphosphate <-> Dihydroxyacetone phosphate + Glyceraldehyde 3-phosphate | cytosol | 4.1.2.40 | - | -
FCLPA: L-fuculose 1-phosphate aldolase | L-Fuculose 1-phosphate <-> Dihydroxyacetone phosphate + L-Lactaldehyde | cytosol | 4.1.2.17 | WP_063389246.1 | -
RMPA: Rhamnulose-1-phosphate aldolase | L-Rhamnulose 1-phosphate <-> Dihydroxyacetone phosphate + L-Lactaldehyde | cytosol | 4.1.2.19 | - | -
LCADi: Lactaldehyde dehydrogenase | H2O + L-Lactaldehyde + Nicotinamide adenine dinucleotide -> 2 H+ + L-Lactate + Nicotinamide adenine dinucleotide - reduced | cytosol | 1.2.1.22 | WP_063386420.1 or WP_063386421.1 or WP_063389579.1 or WP_063389712.1 or WP_082830202.1 | -
LCARS: Lacaldehyde reductase (S-propane-1,2-diol forming) | H+ + L-Lactaldehyde + Nicotinamide adenine dinucleotide - reduced <-> (S)-Propane-1,2-diol + Nicotinamide adenine dinucleotide | cytosol | 1.1.1.77 | WP_063388815.1 | -
PPM2: Phosphopentomutase 2 (deoxyribose) | 2-Deoxy-D-ribose 1-phosphate <-> 2-Deoxy-D-ribose 5-phosphate | cytosol | 5.4.2.7 | WP_063388335.1 | -
FCI: L-fucose isomerase | L-Fucose <-> L-fuculose | cytosol | 5.3.1.3 | WP_063389244.1 | -
FCLK: L-fuculokinase | ATP + L-fuculose -> ADP + L-Fuculose 1-phosphate + H+ | cytosol | 2.7.1.51 | - | -
FFSD: Beta-fructofuranosidase | H2O + Sucrose 6-phosphate -> D-Fructose + D-Glucose 6-phosphate | cytosol | 3.2.1.26 | WP_063386453.1 or WP_082830404.1 | -
FORCT: Formyl-CoA Transferase | Formyl-CoA + Oxalate <-> Formate + Oxalyl-CoA | cytosol | 2.8.3.16 | WP_063388328.1 | -
FRUK: Fructose-1-phosphate kinase | ATP + D-Fructose 1-phosphate -> ADP + D-Fructose 1,6-bisphosphate + H+ | cytosol | 2.7.1.56 | WP_063386914.1 | -
GLTPD: Galactitol-1-phosphate dehydrogenase | Galactitol 1-phosphate + Nicotinamide adenine dinucleotide <-> H+ + Nicotinamide adenine dinucleotide - reduced + D-Tagatose 6-phosphate | cytosol | 1.1.1.251, 1.1.1. | WP_063386820.1 or WP_063389533.1 | -
PFK_2: Phosphofructokinase | ATP + D-Tagatose 6-phosphate -> ADP + H+ + D-Tagatose 1,6-biphosphate | cytosol | 2.7.1.56 | WP_063387397.1 | -
HADPCOADH3: 3-hydroxyadipyl-CoA dehydrogenase (NAD+) | (3S)-3-Hydroxyadipyl-CoA + Nicotinamide adenine dinucleotide <-> H+ + Nicotinamide adenine dinucleotide - reduced + 3-Oxoadipyl-CoA | cytosol | 1.1.1.35 | WP_063389431.1 | -
HPYRRx: Hydroxypyruvate reductase (NADH) | H+ + Hydroxypyruvate + Nicotinamide adenine dinucleotide - reduced -> (R)-Glycerate + Nicotinamide adenine dinucleotide | cytosol | 1.1.1.81 | WP_063387084.1 or WP_063388400.1 or WP_063388859.1 | -
HPYRRy: Hydroxypyruvate reductase (NADPH) | H+ + Hydroxypyruvate + Nicotinamide adenine dinucleotide phosphate - reduced -> (R)-Glycerate + Nicotinamide adenine dinucleotide phosphate | cytosol | 1.1.1.81 | WP_063388859.1 | -
INOSR: Ketoinositol reductase | Myo-Inositol + Nicotinamide adenine dinucleotide phosphate <-> H+ + Nicotinamide adenine dinucleotide phosphate - reduced + 2-Inosose | cytosol | - | WP_063387650.1 or WP_063389099.1 | -
MLTG5: Maltodextrin glucosidase (maltoheptaose) | H2O + Maltoheptaose -> D-Glucose + Maltohexaose | cytosol | 3.2.1.20 | WP_063387036.1 | -
MLTG4: Maltodextrin glucosidase (maltohexaose) | H2O + Maltohexaose -> D-Glucose + Maltopentaose | cytosol | 3.2.1.20 | WP_063387036.1 | -
MLTG3: Maltodextrin glucosidase (maltopentaose) | H2O + Maltopentaose -> D-Glucose + Maltotetraose | cytosol | 3.2.1.74 | WP_063387036.1 | -
MLTG2: Maltodextrin glucosidase (maltotetraose) | H2O + Maltotetraose -> D-Glucose + Maltotriose | cytosol | - | WP_063387036.1 | -
MLTG1: Maltodextrin glucosidase (maltotriose) | H2O + Maltotriose -> D-Glucose + Maltose | cytosol | 3.2.1.20 | WP_063387036.1 | -
MMCD: Methylmalonyl-CoA decarboxylase | H+ + (S)-Methylmalonyl-CoA -> CO2 + Propanoyl-CoA | cytosol | 4.1.1.9 | - | -
MCITS: 2-methylcitrate synthase | H2O + Oxaloacetate + Propanoyl-CoA -> 2-Methylcitrate + Coenzyme A + H+ | cytosol | 2.3.3.5 | WP_063389557.1 | -
PTA2: Phosphate acetyltransferase | Phosphate + Propanoyl-CoA -> Coenzyme A + Propanoyl phosphate | cytosol | 2.3.1.8 | WP_063389129.1 | -
OP4ENH: 2-oxopent-4-enoate hydratase | H2O + 2-Oxopent-4-enoate -> 4-Hydroxy-2-oxopentanoate | cytosol | 4.2.1.80 | WP_063388381.1 or WP_063388384.1 | -
HOPNTAL: 4-hydroxy-2-oxopentanoate aldolase | 4-Hydroxy-2-oxopentanoate -> Acetaldehyde + Pyruvate | cytosol | 4.1.3.39 | WP_063388383.1 | -
PACCOAL: Phenylacetate-CoA ligase | ATP + Coenzyme A + Phenylacetic acid -> AMP + Phenylacetyl-CoA + Diphosphate | cytosol | 6.2.1.30 | WP_063389211.1 or WP_082830325.1 | -
PGLYCP: Phosphoglycolate phosphatase | 2-Phosphoglycolate + H2O -> Glycolate + Phosphate | cytosol | 3.1.3.18 | WP_063389089.1 or WP_063389174.1 | -
PMANM: Phosphomannomutase | D-Mannose 1-phosphate <-> D-Mannose 6-phosphate | cytosol | 5.4.2.8 | WP_063386531.1 or WP_063387260.1 | -
PPM: Phosphopentomutase | Alpha-D-Ribose 1-phosphate <-> Alpha-D-Ribose 5-phosphate | cytosol | 5.4.2, 5.4.2.2, 5.4.2.7 | WP_063388335.1 or WP_063388782.1 | -
R5PP: Ribose 5-phosphate phosphatase | H2O + Alpha-D-Ribose 5-phosphate -> Phosphate + D-Ribose | cytosol | - | WP_063388780.1 | -
RBK: Ribokinase | ATP + D-Ribose -> ADP + H+ + Alpha-D-Ribose 5-phosphate | cytosol | 2.7.1.15 | WP_082830213.1 | -
RMI: L-rhamnose isomerase | L-Rhamnose <-> L-Rhamnulose | cytosol | 5.3.1.14 | WP_063386507.1 | -
RMK: Rhamnulokinase | ATP + L-Rhamnulose -> ADP + H+ + L-Rhamnulose 1-phosphate | cytosol | 2.7.1.5 | WP_063386516.1 or WP_063389245.1 | -
SUCR: Sucrose hydrolyzing enzyme | H2O + Sucrose -> D-Fructose + D-Glucose | cytosol | 3.2.1.48 | WP_063386453.1 or WP_063387036.1 or WP_082830404.1 | -
TAUDO: Taurine dioxygenase | 2-Oxoglutarate + O2 + Taurine -> Aminoacetaldehyde + CO2 + H+ + Sulfite + Succinate | cytosol | 1.14.11.17 | WP_063388409.1 | -
TRE6PH: Trehalose-6-phosphate hydrolase | H2O + Alpha,alpha'-Trehalose 6-phosphate -> D-Glucose 6-phosphate + D-Glucose | cytosol | 3.2.1.93 | WP_063386459.1 or WP_063387036.1 | -
TREHpp: Alpha,alpha-trehalase (periplasm) | H2O + Trehalose -> 2 D-Glucose | periplasm | 3.2.1.28 | - | -
UDPG4E: UDPglucose 4-epimerase | UDPglucose <-> UDPgalactose | cytosol | 5.1.3.2 | WP_063386316.1 | -
VOR1b: 4-methyl-2-oxopentaoate dehydrogenase (ferredoxin) | 4-Methyl-2-oxopentanoate + Coenzyme A + Ferredoxin (oxidized form 4:2) <-> CO2 + H+ + Isovaleryl-CoA + Ferredoxin (reduced form 4:2) | cytosol | - | - | -
VOR2b: 3-methyl-2-oxobutanoate dehydrogenase (ferredoxin) | 3-Methyl-2-oxobutanoate + Coenzyme A + Ferredoxin (oxidized form 4:2) <-> CO2 + H+ + Isobutyryl-CoA + Ferredoxin (reduced form 4:2) | cytosol | - | - | -
VOR3b: 3-methyl-2-oxopentanoate dehydrogenase (ferredoxin) | (S)-3-Methyl-2-oxopentanoate + Coenzyme A + Ferredoxin (oxidized form 4:2) <-> CO2 + H+ + 2-Methylbutanoyl-CoA + Ferredoxin (reduced form 4:2) | cytosol | - | - | -
XYLI1: Xylose isomerase | D-Xylose <-> D-Xylulose | cytosol | 5.3.1.5 | WP_063388723.1 | -
XYLK: Xylulokinase | ATP + D-Xylulose -> ADP + H+ + D-Xylulose 5-phosphate | cytosol | 2.7.1.17 | WP_063388722.1 or WP_082830391.1 | -

Genes: WP_063388859.1, WP_063388381.1, WP_063389589.1, WP_063389268.1, WP_063388900.1, WP_063387229.1, WP_063386420.1, WP_063387621.1, WP_063386421.1, WP_063388854.1, WP_063389428.1, WP_063389579.1, WP_063389712.1, WP_063386899.1, WP_063389176.1, WP_063386737.1, WP_063389244.1, WP_063386813.1, WP_063387740.1, WP_063389157.1, WP_063389569.1, WP_082830238.1, WP_082830213.1, WP_063388030.1, WP_063388780.1, WP_063389246.1, WP_063386453.1, WP_082830404.1, WP_063388328.1, WP_063386914.1, WP_063388779.1, WP_063386820.1, WP_063389533.1, WP_063387244.1, WP_063387211.1, WP_063388182.1, WP_063389431.1, WP_063386452.1, WP_063389186.1, WP_063388383.1, WP_063387084.1, WP_063388400.1, WP_063387650.1, WP_063389099.1, WP_082830202.1, WP_063388815.1, WP_063386827.1, WP_063386323.1, WP_063386531.1, WP_063389559.1, WP_063389557.1, WP_063387036.1, WP_063388384.1, WP_063389211.1, WP_082830325.1, WP_063387397.1, WP_063389089.1, WP_063389174.1, WP_063388716.1, WP_063387260.1, WP_063387378.1, WP_063388733.1, WP_063388335.1, WP_063388782.1, WP_063389129.1, WP_063387232.1, WP_082830390.1, WP_063386507.1, WP_063386516.1, WP_063389245.1, WP_063389253.1, WP_063388409.1, WP_063386459.1, WP_063386316.1, WP_063388723.1, WP_063388722.1, WP_082830391.1